Formaldehyde assimilation via RuMP pathway in Methylobacter tundripaludum SV96

Class: One-carbon metabolism. Proteins placed by automatic annotation (unreviewed entries).

Sub-pathway: D-fructose 6-phosphate from D-ribulose 5-phosphate and formaldehyde
Step 1 of 2: 3-hexulose-6-phosphate synthase (EC 4.1.2.43). Genes: Mettu_1372 (G3ITN6)
  D-ribulose 5-phosphate + formaldehyde = D-arabino-hex-3-ulose 6-phosphate [RHEA:25201]
